Organism: Nocardia panacis. Proteins placed by automatic annotation (unreviewed entries).

Member: phosphoenolpyruvate carboxykinase (GTP) (EC 4.1.1.32). Genes: pckG (D5S18_20335, A0A3A4K1F3), pckG (D5S18_11335, A0A3A4KQH0)
  oxaloacetate + GTP = phosphoenolpyruvate + GDP + CO2 [RHEA:10388]
Member: fructose-bisphosphatase (EC 3.1.3.11). Genes: glpX (D5S18_13585, A0A3A4KHY9)
  beta-D-fructose 1,6-bisphosphate + H2O = beta-D-fructose 6-phosphate + phosphate [RHEA:11064]
Member: glucose-6-phosphate isomerase (EC 5.3.1.9). Genes: pgi (D5S18_08865, A0A3A4L245)
  alpha-D-glucose 6-phosphate = beta-D-fructose 6-phosphate [RHEA:11816]
Member: triose-phosphate isomerase (EC 5.3.1.1). Genes: tpiA (D5S18_33345, A0A3A4K8R1)
  D-glyceraldehyde 3-phosphate = dihydroxyacetone phosphate [RHEA:18585]
Member: pyruvate carboxylase (EC 6.4.1.1). Genes: D5S18_16200 (A0A3A4JWM7)
  hydrogencarbonate + pyruvate + ATP = oxaloacetate + ADP + phosphate + H(+) [RHEA:20844]

Pathway: gluconeogenesis (carbohydrate biosynthesis) in Nocardia panacis.
